MapMan bin: Chromatin organisation > organelle machinery > SWI-B chromatin-remodeling complexes > component SWIB
Species: Arabidopsis thaliana
Database: MapMan bin assignment (PLAZA 5.0)
Identifier: 12.6.1.1
Parent bin: Chromatin organisation > organelle machinery > SWI-B chromatin-remodeling complexes

Genes assigned to this bin (5):
AT1G31760, AT2G14880, AT2G35605, AT3G03590, AT4G34290
